RNA processing > organelle machineries > ribonuclease activities
Chondrus crispus, MapMan bin assignment (Mercator4 X4, Ensembl Plants 39)

Identifier: 16.10.2
Parent bin: RNA processing > organelle machineries
Child terms with annotated genes: RNA processing > organelle machineries > ribonuclease activities > PNP polynucleotide phosphorylase (2); RNA processing > organelle machineries > ribonuclease activities > RNase R exoribonuclease (1); RNA processing > organelle machineries > ribonuclease activities > RNase E endoribonuclease (1); RNA processing > organelle machineries > ribonuclease activities > CSP41 endoribonuclease (2)

RNA processing > organelle machineries > ribonuclease activities > PNP polynucleotide phosphorylase (2):
- CHC_T00000588001 (hypothetical protein)
- CHC_T00007597001 (hypothetical protein)

RNA processing > organelle machineries > ribonuclease activities > RNase R exoribonuclease (1):
- CHC_T00003097001 (hypothetical protein)

RNA processing > organelle machineries > ribonuclease activities > RNase E endoribonuclease (1):
- rne (ribonuclease E)

RNA processing > organelle machineries > ribonuclease activities > CSP41 endoribonuclease (2):
- CHC_T00001448001 (hypothetical protein)
- CHC_T00008761001 (similar to mRNA binding protein CSP41 precursor)
